Glutathione metabolism in Holdemanella porci

Class: Sulfur metabolism. Proteins placed by automatic annotation (unreviewed entries).

Member: glutathione gamma-glutamate hydrolase (EC 3.4.19.13); gamma-glutamyltransferase (EC 2.3.2.2). Genes: ggt (FYJ55_01980, A0A6N7VF01)
  glutathione + H2O = L-cysteinylglycine + L-glutamate [RHEA:28807]
  an N-terminal (5-L-glutamyl)-[peptide] + an alpha-amino acid = 5-L-glutamyl amino acid + an N-terminal L-alpha-aminoacyl-[peptide] [RHEA:23904]
  an S-substituted glutathione + H2O = an S-substituted L-cysteinylglycine + L-glutamate [RHEA:59468]
